A KEGG organism pathway
Organism: Parascardovia denticolens (Prokaryotes > Bacteria > Actinomycetota > Parascardovia)
Genes are placed on KEGG's reference pathway by orthology. The organism may not use every step.

Genes
PSDT_0261: D-alanine-D-alanine ligase [K01921; EC 6.3.2.4]
PSDT_0620: alanine racemase [K01775; EC 5.1.1.1]
PSDT_0634: UDP-N-acetylmuramoylalanyl-D-glutamyl-2,6-diaminopimelate--D-alanyl-D-alanyl ligase [K01929; EC 6.3.2.10]
PSDT_0635: phospho-N-acetylmuramoyl-pentapeptide-transferase [K01000; EC 2.7.8.13]
PSDT_0638: N-acetylglucosaminyl transferase [K02563; EC 2.4.1.227]

The pathway described above: Vancomycin resistance - Parascardovia denticolens
KEGG pathway pdo01502
Class: Human Diseases > Drug resistance: antimicrobial
